Methionine biosynthesis in Gymnodinialimonas ceratoperidinii J12C1-MA-4

Genome GCF_019297855.1 (Alphaproteobacteria); 8 of 10 orthologous groups present.

- ThrA, Homoserine dehydrogenase (COG0460; EC 1.1.1.3): KYE46_RS07430 (WP_219004601.1, 428 aa)
  (1) L-homoserine + NAD(+) = L-aspartate 4-semialdehyde + NADH + H(+). (2) L-homoserine + NADP(+) = L-aspartate 4-semialdehyde + NADPH + H(+)
- MetA, Homoserine O-succinyltransferase (COG1897; EC 2.3.1.46): KYE46_RS10610 (WP_219000595.1, 313 aa)
  L-homoserine + succinyl-CoA = O-succinyl-L-homoserine + CoA
- MetC, Cystathionine gamma-synthase (COG0626; EC 2.5.1.48): KYE46_RS10435 (WP_219000563.1, 396 aa), KYE46_RS12355 (WP_219000920.1, 397 aa)
  O-succinyl-L-homoserine + L-cysteine = L,L-cystathionine + succinate + H(+)
- MET17, O-acetylhomoserine sulfhydrylase (COG2873; EC 2.5.1.49): KYE46_RS08830 (WP_219000265.1, 430 aa)
  O-acetyl-L-homoserine + methanethiol = L-methionine + acetate + H(+)
- MetE, Methionine synthase II (cobalamin-independent) (COG0620; EC 2.1.1.14): KYE46_RS15020 (WP_219001640.1, 376 aa)
  5-methyltetrahydropteroyltri-L-glutamate + L-homocysteine = tetrahydropteroyltri-L-glutamate + L-methionine
- MetH1, Methionine synthase I (cobalamin-dependent), methyltransferase domain (COG0646; EC 2.1.1.13): KYE46_RS11515 (WP_219000759.1, 340 aa)
  (6S)-5-methyl-5,6,7,8-tetrahydrofolate + L-homocysteine = (6S)-5,6,7,8-tetrahydrofolate + L-methionine
- MetH2, Methionine synthase I, cobalamin-binding domain (COG1410; EC 2.1.1.13): KYE46_RS11780 (WP_219000809.1, 356 aa)
  (6S)-5-methyl-5,6,7,8-tetrahydrofolate + L-homocysteine = (6S)-5,6,7,8-tetrahydrofolate + L-methionine
- MetK, S-adenosylmethionine synthetase (COG0192; EC 2.5.1.6): KYE46_RS16810 (WP_219002293.1, 393 aa)
  L-methionine + ATP + H2O = S-adenosyl-L-methionine + phosphate + diphosphate
Not found in this genome: MET2 (COG2021), MetK2 (COG1812)
